# Autophagy - animal - Xiphophorus maculatus (southern platyfish)
KEGG pathway xma04140
Organism: Xiphophorus maculatus (southern platyfish) (Eukaryotes > Animals > Fishes > other Teleostei)
Genes are placed on KEGG's reference pathway by orthology. The organism may not use every step.
Class: Cellular Processes > Transport and catabolism

[Interactions and regulation (reference wiring, genes placed by orthology)]
  The complex of igf1ra/102235279 [IGF1R] + ins/insb activates irs2b group (irs2b, si:ch73-335l21.1, 102226863 [IRS2], 102236425 [IRS2], 102237141 [IRS2]).
  The complex of igf1ra/102235279 [IGF1R] + ins/insb indirectly activates hras group (hras, kras, mrasa, rras, rras2, zgc:55558).
  irs2b group activates pik3cb group (pik3cb, pik3cd, pik3r2, pik3r1, pik3r3b, 102218230 [PIK3CA_B_D], 102225882 [PIK3CA_B_D], 102226157 [PIK3CA_B_D], 102233436 [PIK3R1_2_3], 102235425 [PIK3R1_2_3], 102236577 [PIK3R1_2_3]).
  pik3cb group activates Phosphatidylinositol-3,4,5-trisphosphate by phosphorylation.
  Phosphatidylinositol-3,4,5-trisphosphate activates pdpk1b.
  pdpk1b activates akt2 group (akt2, akt1, akt3b, akt3a) by phosphorylation.
  akt2 group inhibits the complex of tsc2 + tsc1a/tsc1b by phosphorylation.
  The complex of tsc2 + tsc1a/tsc1b inhibits rheb/rhebl1.
  rheb/rhebl1 activates the complex of rptor + deptor + mtor + akt1s1 + mlst8.
  The complex of rptor + deptor + mtor + akt1s1 + mlst8 activates igbp1 and rps6kb2/rps6kb1a/rps6kb1b.
  The complex of rptor + deptor + mtor + akt1s1 + mlst8 inhibits ulk1b/ulk1a/ulk2 and atg13 by phosphorylation.
  rps6kb2/rps6kb1a/rps6kb1b indirectly inhibits irs2b group.
  igbp1 activates ppp2cab/ppp2cb/102223777 [PPP2C].
  ppp2cab/ppp2cb/102223777 [PPP2C] inhibits ulk1b/ulk1a/ulk2 by dephosphorylation.
  ulk1b/ulk1a/ulk2 activates atg2b/atg2a, rb1cc1, atg13, becn1, ambra1b and smcr8b/smcr8a by phosphorylation.
  ulk1b/ulk1a/ulk2 activates atg14.
  ulk1b/ulk1a/ulk2 binds atg101.
  atg13 activates atg9b/atg9a, atg14 and vmp1.
  atg13 binds rb1cc1 and atg101.
  rb1cc1 activates atg16l1/atg16l2.
  vmp1 activates becn1.
  becn1 activates nrbf2b and pik3c3.
  nrbf2b activates pik3c3.
  pik3c3 activates 1-Phosphatidyl-D-myo-inositol by phosphorylation.
  atg14 activates nrbf2b.
  atg14 binds becn1.
  atg2b/atg2a binds wipi1 group (wipi1, wipi2, wdr45, wdr45b).
  wipi1 group activates atg16l1/atg16l2.
  ambra1b activates becn1 by phosphorylation.
  ambra1b activates traf6.
  traf6 activates ulk1b/ulk1a/ulk2 by ubiquitination.
  hras group indirectly activates pdpk1b.
  hras group activates raf1a.
  raf1a activates map2k1/map2k2a by phosphorylation.
  map2k1/map2k2a activates mapk1/mapk3 by phosphorylation.
  mapk1/mapk3 activates the complex of tsc2 + tsc1a/tsc1b by phosphorylation.
  pten/ptenb inhibits Phosphatidylinositol-3,4,5-trisphosphate by dephosphorylation.
  deptor inhibits mtor.
  The complex of tbk1 + tank activates smcr8b/smcr8a by phosphorylation.
  The complex of c9orf72 + wdr41 + smcr8b/smcr8a activates rab8a group (rab8a, rab39bb, 102219409 [RAB8A], 102224584 [RAB39B]).
  rab8a group binds GDP.
  rab8a group binds GTP.
  rab8a group activates sqstm1.
  rab1ba group (rab1ba, 102218920 [RAB1A], 102231865 [RAB1A], 102236184 [RAB1A]) activates c9orf72.
  c9orf72 binds ulk1b/ulk1a/ulk2, atg13 and rb1cc1.
  hif1aa/hif1al indirectly activates ddit4/102229074 [DDIT4] and bnip4/zgc:73226.
  bnip4/zgc:73226 inhibits rheb/rhebl1 and the complex of bcl2b + bcl2l1/102221560 [BCL2L1].
  The complex of bcl2b + bcl2l1/102221560 [BCL2L1] inhibits becn1.
  ddit4/102229074 [DDIT4] activates the complex of tsc2 + tsc1a/tsc1b.
  prkcda activates mapk8b group (mapk8b, mapk10, mapk8a, mapk9).
  mapk8b group inhibits the complex of bcl2b + bcl2l1/102221560 [BCL2L1] by phosphorylation.
  The complex of rraga + rragca/102236796 [RRAGC_D] activates the complex of rptor + deptor + mtor + akt1s1 + mlst8.
  mlst8 binds mtor.
  stk11 activates prkaa2/prkaa1 by phosphorylation.
  prkaa2/prkaa1 activates the complex of tsc2 + tsc1a/tsc1b by phosphorylation.
  prkaa2/prkaa1 inhibits rptor by phosphorylation.
  rptor binds mtor.
  102228613 [CAMKK2] activates prkaa2/prkaa1 by phosphorylation.
  map3k7/102232287 [MAP3K7] activates prkaa2/prkaa1 by phosphorylation.
  prkaca group (prkaca, prkacba, prkacaa, prkacbb) inhibits prkaa2/prkaa1, ulk1b/ulk1a/ulk2, atg13 and gabarapa group (gabarapa, gabarapl2, map1lc3cl, map1lc3b, map1lc3a, map1lc3c, 102217957 [GABARAP], zgc:92606) by phosphorylation.
  prkaca group activates akt1s1 by phosphorylation.
  akt1s1 inhibits mtor and rptor.
  itpr1b/102217419 [ITPR1] inhibits becn1.
  tp53inp2b activates vmp1 and gabarapa group.
  stx17 activates atg14.
  supt20h activates atg9b/atg9a.
  sh3glb1a activates uvrag and atg9b/atg9a.
  uvrag indirectly inhibits atg14.
  uvrag activates rubcn and becn1.
  rubcn indirectly inhibits pik3c3.
  ern2/ern1 indirectly activates mapk8b group.
  eif2ak3 activates eif2s1b by phosphorylation.
  eif2ak4 activates eif2s1b by phosphorylation.
  dapk1 group (dapk1, dapk2a, dapk2b, dapk3, si:dkey-240h12.4) activates becn1 by phosphorylation.
  badb inhibits the complex of bcl2b + bcl2l1/102221560 [BCL2L1].
  hmgb1b/102238067 [HMGB1] activates becn1.
  pik3r4 activates pik3c3.
  mtmr3/mtmr4 inhibits 1-Phosphatidyl-1D-myo-inositol 3-phosphate by dephosphorylation.
  1-Phosphatidyl-1D-myo-inositol 3-phosphate activates wipi1 group and zfyve1/102219211 [ZFYVE1]/si:ch211-11n16.2.
  mtmr14 inhibits 1-Phosphatidyl-1D-myo-inositol 3-phosphate by dephosphorylation.
  atg7 activates atg12 and gabarapa group.
  atg12 binds atg5.
  atg10 activates atg12.
  atg16l1/atg16l2 binds the complex of atg5 + atg12.
  rab33ba/zgc:101559 activates atg16l1/atg16l2.
  The complex of atg12 + atg5 + atg16l1/atg16l2 activates atg3.
  The complex of atg12 + atg5 + atg16l1/atg16l2 indirectly activates gabarapa group.
  atg3 activates gabarapa group.
  prkcq indirectly activates gabarapa group.
  atg4b group (atg4b, atg4c, atg4da, 102231511 [ATG4]) activates gabarapa group.
  cflar inhibits atg3.
  Phosphatidylethanolamine binds gabarapa group.
  gabarapa group binds sqstm1 group (sqstm1, nbr1a, optn, calcoco2, tax1bp1a, tax1bp1b, wdfy3).
  sqstm1 group binds uba52/rps27a/ubb.
  stx17 binds snap29.
  snap29 binds si:ch73-234b20.5/102229676 [VAMP8]/106699722 [VAMP8].
  ykt6 binds snap29.
  snap29 binds stx7l.
  gabarapa group binds epg5, plekhm1, vps11 group (vps11, vps16, vps18, vps33a, vps39, vps41) and birc6.
  epg5 binds rab7a/si:dkey-13a21.4/102230535 [RAB7A].
  vps11 group binds rab7a/si:dkey-13a21.4/102230535 [RAB7A].
  plekhm1 binds rab7a/si:dkey-13a21.4/102230535 [RAB7A].

[Genes]
  pik3c3 (102231703): phosphatidylinositol 3-kinase catalytic subunit type 3 isoform X2 [K00914; EC 2.7.1.137]
  102218230: phosphatidylinositol 4,5-bisphosphate 3-kinase catalytic subunit alpha isoform-like [K00922; EC 2.7.1.153]
  102225882: phosphatidylinositol 4,5-bisphosphate 3-kinase catalytic subunit alpha isoform [K00922; EC 2.7.1.153]
  102226157: phosphatidylinositol 4,5-bisphosphate 3-kinase catalytic subunit alpha isoform-like [K00922; EC 2.7.1.153]
  pik3cb (102230257): phosphatidylinositol 4,5-bisphosphate 3-kinase catalytic subunit beta isoform [K00922; EC 2.7.1.153]
  pik3cd (102231707): phosphatidylinositol 4,5-bisphosphate 3-kinase catalytic subunit delta isoform isoform X1 [K00922; EC 2.7.1.153]
  pten (102226067): phosphatidylinositol 3,4,5-trisphosphate 3-phosphatase and dual-specificity protein phosphatase PTEN isoform X1 [K01110; EC 3.1.3.16, 3.1.3.48, 3.1.3.67]
  ptenb (102236680): phosphatidylinositol 3,4,5-trisphosphate 3-phosphatase and dual-specificity protein phosphatase PTEN-like isoform X2 [K01110; EC 3.1.3.16, 3.1.3.48, 3.1.3.67]
  102222087: cathepsin B-like [K01363; EC 3.4.22.1]
  ctsba (102226401): cathepsin B-like [K01363; EC 3.4.22.1]
  cts12 (102230347): cathepsin L1-like [K01365; EC 3.4.22.15]
  ctsl.1 (102237609): cathepsin L1-like [K01365; EC 3.4.22.15]
  ctsl (102237729): cathepsin L1 [K01365; EC 3.4.22.15]
  102237985: cathepsin L1-like [K01365; EC 3.4.22.15]
  102238247: cathepsin L1-like [K01365; EC 3.4.22.15]
  ctsd (102221671): cathepsin D [K01379; EC 3.4.23.5]
  napsa (102225207): cathepsin D-like [K01379; EC 3.4.23.5]
  badb (111611010): bcl2-associated agonist of cell death isoform X1 [K02158]
  bcl2b (102223266): apoptosis regulator Bcl-2 [K02161]
  pik3r2 (102216436): phosphatidylinositol 3-kinase regulatory subunit gamma isoform X1 [K02649]
  pik3r1 (102216923): phosphatidylinositol 3-kinase regulatory subunit alpha isoform X1 [K02649]
  pik3r3b (102226265): phosphatidylinositol 3-kinase regulatory subunit gamma isoform X2 [K02649]
  102233436: phosphatidylinositol 3-kinase regulatory subunit gamma-like isoform X1 [K02649]
  102235425: phosphatidylinositol 3-kinase regulatory subunit alpha-like isoform X1 [K02649]
  102236577: phosphatidylinositol 3-kinase regulatory subunit gamma-like isoform X1 [K02649]
  hras (102217290): GTPase HRas [K02833]
  uba52 (102224613): ubiquitin-large subunit ribosomal protein L40e [K02927]
  rps27a (102235094): ubiquitin-40S ribosomal protein S27a [K02977]
  traf6 (102220826): TNF receptor-associated factor 6 [K03175; EC 2.3.2.27]
  eif2s1b (102218618): eukaryotic translation initiation factor 2 subunit 1 [K03237]
  prkaca (102225635): cAMP-dependent protein kinase catalytic subunit alpha [K04345; EC 2.7.11.11]
  prkacba (102230273): cAMP-dependent protein kinase catalytic subunit beta isoform X1 [K04345; EC 2.7.11.11]
  prkacaa (102230641): cAMP-dependent protein kinase catalytic subunit alpha isoform X3 [K04345; EC 2.7.11.11]
  prkacbb (102237217): cAMP-dependent protein kinase catalytic subunit beta-like isoform X2 [K04345; EC 2.7.11.11]
  raf1a (102234445): RAF proto-oncogene serine/threonine-protein kinase isoform X1 [K04366; EC 2.7.11.1]
  map2k1 (102217036): dual specificity mitogen-activated protein kinase kinase 1 [K04368; EC 2.7.12.2]
  map2k2a (102225775): dual specificity mitogen-activated protein kinase kinase 2 [K04369; EC 2.7.12.2]
  mapk1 (102235941): mitogen-activated protein kinase 1 [K04371; EC 2.7.11.24]
  mapk3 (102237032): mitogen-activated protein kinase 1-like [K04371; EC 2.7.11.24]
  ppp2cab (102221749): serine/threonine-protein phosphatase 2A catalytic subunit alpha isoform [K04382; EC 3.1.3.16]
  102223777: serine/threonine-protein phosphatase 2A catalytic subunit beta isoform [K04382; EC 3.1.3.16]
  ppp2cb (102237558): serine/threonine-protein phosphatase 2A catalytic subunit beta isoform [K04382; EC 3.1.3.16]
  map3k7 (102226534): mitogen-activated protein kinase kinase kinase 7 isoform X1 [K04427; EC 2.7.11.25]
  102232287: mitogen-activated protein kinase kinase kinase 7-like isoform X1 [K04427; EC 2.7.11.25]
  mapk8b (102221148): mitogen-activated protein kinase 8 isoform X1 [K04440; EC 2.7.11.24]
  mapk10 (102226476): mitogen-activated protein kinase 10 isoform X1 [K04440; EC 2.7.11.24]
  mapk8a (102234094): mitogen-activated protein kinase 8-like isoform X3 [K04440; EC 2.7.11.24]
  mapk9 (102237237): mitogen-activated protein kinase 9-like isoform X1 [K04440; EC 2.7.11.24]
  akt2 (102224082): RAC-beta serine/threonine-protein kinase [K04456; EC 2.7.11.1]
  akt1 (102225808): RAC-alpha serine/threonine-protein kinase [K04456; EC 2.7.11.1]
  akt3b (102232504): RAC-gamma serine/threonine-protein kinase [K04456; EC 2.7.11.1]
  akt3a (102237954): RAC-gamma serine/threonine-protein kinase [K04456; EC 2.7.11.1]
  ins (102225241): insulin [K04526]
  insb (102229304): insulin [K04526]
  bcl2l1 (102221225): bcl-2-like protein 1 [K04570]
  102221560: bcl-2-like protein 1 [K04570]
  rps6kb2 (102223001): ribosomal protein S6 kinase beta-2 [K04688; EC 2.7.11.1]
  rps6kb1a (102225395): ribosomal protein S6 kinase beta-1-like [K04688; EC 2.7.11.1]
  rps6kb1b (102233859): ribosomal protein S6 kinase beta-1-like [K04688; EC 2.7.11.1]
  cflar (102228359): CASP8 and FADD-like apoptosis regulator [K04724]
  102217419: inositol 1,4,5-trisphosphate receptor type 1-like isoform X1 [K04958]
  itpr1b (102227088): inositol 1,4,5-trisphosphate receptor type 1 isoform X1 [K04958]
  igf1ra (102221045): insulin-like growth factor 1 receptor [K05087; EC 2.7.10.1]
  102235279: insulin-like growth factor 1 receptor [K05087; EC 2.7.10.1]
  tbk1 (102227107): serine/threonine-protein kinase TBK1 [K05410; EC 2.7.11.10]
  prkcda (102232189): protein kinase C delta type [K06068; EC 2.7.11.13]
  pdpk1b (102230385): 3-phosphoinositide-dependent protein kinase 1 [K06276; EC 2.7.11.1]
  lamp1b (102230526): lysosome-associated membrane glycoprotein 1-like [K06528]
  lamp1a (102236259): lysosome-associated membrane glycoprotein 1 [K06528]
  lamp2 (102237515): lysosome-associated membrane glycoprotein 2 isoform X2 [K06528]
  102226863: insulin receptor substrate 2-like isoform X2 [K07187]
  irs2b (102227153): insulin receptor substrate 2-like [K07187]
  102236425: insulin receptor substrate 2-B-like [K07187]
  102237141: insulin receptor substrate 1-like [K07187]
  prkaa2 (102231393): 5'-AMP-activated protein kinase catalytic subunit alpha-2 isoform X1 [K07198; EC 2.7.11.31]
  prkaa1 (102237231): 5'-AMP-activated protein kinase catalytic subunit alpha-1 [K07198; EC 2.7.11.31]
  mtor (102220301): serine/threonine-protein kinase mTOR [K07203; EC 2.7.11.1]
  rptor (102218020): regulatory-associated protein of mTOR isoform X1 [K07204]
  tsc1a (102219029): hamartin-like isoform X1 [K07206]
  tsc1b (102237756): hamartin-like [K07206]
  tsc2 (102219500): tuberin isoform X1 [K07207]
  rheb (102223809): GTP-binding protein Rheb [K07208]
  rhebl1 (102234512): GTP-binding protein Rheb [K07208]
  stk11 (102223537): serine/threonine-protein kinase STK11 [K07298; EC 2.7.11.1]
  102228613: calcium/calmodulin-dependent protein kinase kinase 2 [K07359; EC 2.7.11.17]
  zgc:55558 (102232995): GTPase HRas-like [K07827]
  kras (102233657): GTPase KRas isoform X2 [K07827]
  rras (102226857): ras-related protein R-Ras2-like [K07830]
  rras2 (102232363): ras-related protein R-Ras2 [K07830]
  mrasa (102230541): Ras-related protein M-Ras [K07831]
  102218920: ras-related protein Rab-1A [K07874]
  102231865: ras-related protein ORAB-1-like [K07874]
  102236184: ras-related protein Rab-1B-like [K07874]
  rab1ba (102236931): ras-related protein Rab-1A [K07874]
  rab7a (102219790): ras-related protein rab7-like [K07897; EC 3.6.5.2]
  si:dkey-13a21.4 (102221039): ras-related protein rab7-like isoform X1 [K07897; EC 3.6.5.2]
  102230535: ras-related protein rab7 [K07897; EC 3.6.5.2]
  102219409: ras-related protein Rab-8A [K07901]
  rab8a (102224336): ras-related protein Rab-8A [K07901]
  zgc:101559 (102217081): ras-related protein Rab-33B-like isoform X1 [K07920]
  rab33ba (102236194): ras-related protein Rab-33B-like [K07920]
  rab39bb (102219513): ras-related protein Rab-39B [K07925]
  102224584: ras-related protein Rab-39B-like [K07925]
  mlst8 (102230424): target of rapamycin complex subunit LST8 isoform X1 [K08266]
  hif1aa (102217674): hypoxia-inducible factor 1-alpha [K08268]
  hif1al (102223582): hypoxia-inducible factor 3-alpha-like [K08268]
  ulk2 (102233777): serine/threonine-protein kinase ULK2 [K08269; EC 2.7.11.1]
  ddit4 (102221263): DNA-damage-inducible transcript 4 [K08270]
  102229074: DNA-damage-inducible transcript 4 [K08270]
  atg13 (102233697): autophagy-related protein 13 isoform X1 [K08331]
  pik3r4 (102221088): phosphoinositide 3-kinase regulatory subunit 4 isoform X1 [K08333; EC 2.7.11.1]
  becn1 (102224434): beclin-1 isoform X1 [K08334]
  atg12 (102221810): ubiquitin-like protein ATG12 isoform X1 [K08336]
  atg7 (102228017): ubiquitin-like modifier-activating enzyme ATG7 isoform X1 [K08337]
  atg5 (102217845): autophagy protein 5 [K08339]
  102217957: gamma-aminobutyric acid receptor-associated protein-like 2 [K08341]
  zgc:92606 (102218600): gamma-aminobutyric acid receptor-associated protein-like 1 [K08341]
  gabarapa (102219827): gamma-aminobutyric acid receptor-associated protein [K08341]
  gabarapl2 (102223011): gamma-aminobutyric acid receptor-associated protein-like 2 [K08341]
  atg4b (102227891): cysteine protease ATG4B [K08342; EC 3.4.22.-]
  atg4c (102229764): cysteine protease ATG4C isoform X1 [K08342; EC 3.4.22.-]
  102231511: cysteine protease ATG4D-like isoform X1 [K08342; EC 3.4.22.-]
  atg4da (102235796): cysteine protease ATG4D [K08342; EC 3.4.22.-]
  atg3 (102232129): ubiquitin-like-conjugating enzyme ATG3 [K08343]
  stx7l (102235669): syntaxin-7 [K08488]
  stx17 (102226684): syntaxin-17 [K08491]
  snap29 (102223258): synaptosomal-associated protein 29 [K08509]
  si:ch73-234b20.5 (102223467): vesicle-associated membrane protein 8-like [K08512]
  102229676: vesicle-associated membrane protein 8-like [K08512]
  106699722: vesicle-associated membrane protein 8-like [K08512]
  ykt6 (102229064): synaptobrevin homolog YKT6 [K08516]
  ubb (102218444): polyubiquitin-B isoform X1 [K08770]
  dapk1 (102217377): death-associated protein kinase 1 [K08803; EC 2.7.11.1]
  dapk2a (102223271): death-associated protein kinase 3-like [K08803; EC 2.7.11.1]
  si:dkey-240h12.4 (102232039): death-associated protein kinase 2-like [K08803; EC 2.7.11.1]
  dapk2b (102234600): death-associated protein kinase 2 [K08803; EC 2.7.11.1]
  dapk3 (102237542): death-associated protein kinase 3 [K08803; EC 2.7.11.1]
  ern2 (102222042): serine/threonine-protein kinase/endoribonuclease IRE1-like isoform X1 [K08852; EC 2.7.11.1, 3.1.26.-]
  ern1 (102231447): serine/threonine-protein kinase/endoribonuclease IRE1 [K08852; EC 2.7.11.1, 3.1.26.-]
  eif2ak3 (102220027): eukaryotic translation initiation factor 2-alpha kinase 3 [K08860; EC 2.7.11.1]
  map1lc3cl (102219544): microtubule-associated proteins 1A/1B light chain 3C-like [K10435]
  map1lc3b (102225513): microtubule-associated proteins 1A/1B light chain 3B [K10435]
  map1lc3a (102227821): microtubule-associated proteins 1A/1B light chain 3A [K10435]
  map1lc3c (102231745): microtubule-associated proteins 1A/1B light chain 3C [K10435]
  birc6 (102219089): baculoviral IAP repeat-containing protein 6 isoform X1 [K10586; EC 2.3.2.23]
  hmgb1b (102231753): high mobility group protein B1-like [K10802]
  102238067: high mobility group-T protein-like [K10802]
  sh3glb1a (102232721): endophilin-B1-like [K11248]
  tank (102237114): TRAF family member-associated NF-kappa-B activator [K12650]
  sqstm1 (102235769): sequestosome-1 [K14381]
  bnip4 (102224246): BCL2/adenovirus E1B 19 kDa protein-interacting protein 3 [K15464]
  zgc:73226 (102231309): BCL2/adenovirus E1B 19 kDa protein-interacting protein 3-like [K15464]
  si:ch73-335l21.1 (102224423): insulin receptor substrate 1-B-like [K16172]
  akt1s1 (102221079): proline-rich AKT1 substrate 1 [K16184]
  rraga (102229095): Ras-related GTP-binding protein A/B [K16185]
  rragca (102228639): Ras-related GTP-binding protein C/D [K16186]
  102236796: Ras-related GTP-binding protein C/D [K16186]
  eif2ak4 (102234794): eIF-2-alpha kinase GCN2 [K16196; EC 2.7.11.1]
  rb1cc1 (102236172): RB1-inducible coiled-coil protein 1 [K17589]
  102219211: zinc finger FYVE domain-containing protein 1-like [K17603]
  si:ch211-11n16.2 (102227528): zinc finger FYVE domain-containing protein 1-like [K17603]
  zfyve1 (102234718): zinc finger FYVE domain-containing protein 1-like isoform X1 [K17603]
  igbp1 (102227644): immunoglobulin-binding protein 1 [K17606]
  atg10 (102219276): ubiquitin-like-conjugating enzyme ATG10 isoform X1 [K17888]
  atg14 (102217727): beclin 1-associated autophagy-related key regulator [K17889]
  atg16l1 (102217724): autophagy-related protein 16-1 isoform X1 [K17890]
  atg2b (102222078): autophagy-related protein 2 homolog B [K17906]
  atg2a (102227026): autophagy-related protein 2 homolog A [K17906]
  atg9b (102229002): autophagy-related protein 9A-like [K17907]
  atg9a (102235208): autophagy-related protein 9A [K17907]
  wipi1 (102219528): WD repeat domain phosphoinositide-interacting protein 1 [K17908]
  wipi2 (102223821): WD repeat domain phosphoinositide-interacting protein 2 isoform X1 [K17908]
  wipi1 (102232828): WD repeat domain phosphoinositide-interacting protein 1-like isoform X1 [K17908]
  ambra1b (102237588): activating molecule in BECN1-regulated autophagy protein 1 isoform X1 [K17985]
  nbr1a (102236463): next to BRCA1 gene 1 protein isoform X1 [K17987]
  prkcq (102232226): protein kinase C theta type [K18052; EC 2.7.11.13]
  mtmr3 (102230461): myotubularin-related protein 3 isoform X1 [K18082; EC 3.1.3.48, 3.1.3.64, 3.1.3.95]
  mtmr4 (102232025): myotubularin-related protein 4 isoform X1 [K18082; EC 3.1.3.48, 3.1.3.64, 3.1.3.95]
  mtmr14 (102221740): myotubularin-related protein 14 isoform X1 [K18086; EC 3.1.3.64, 3.1.3.95]
  rubcn (102232608): run domain Beclin-1-interacting and cysteine-rich domain-containing protein isoform X3 [K19330]
  atg101 (102236002): autophagy-related protein 101 [K19730]
  optn (102227544): optineurin [K19946]
  vps11 (102220843): vacuolar protein sorting-associated protein 11 homolog isoform X1 [K20179]
  vps16 (102217466): vacuolar protein sorting-associated protein 16 homolog [K20180]
  vps18 (102233942): vacuolar protein sorting-associated protein 18 homolog [K20181]
  vps33a (102236162): vacuolar protein sorting-associated protein 33A [K20182]
  vps39 (102221152): vam6/Vps39-like protein [K20183]
  vps41 (102225435): vacuolar protein sorting-associated protein 41 homolog [K20184]
  deptor (102221636): DEP domain-containing mTOR-interacting protein isoform X1 [K20402]
  atg16l2 (102219511): autophagy-related protein 16-2-like isoform X1 [K20868]
  supt20h (102223053): transcription factor SPT20 homolog isoform X1 [K21245]
  nrbf2b (102237976): nuclear receptor-binding factor 2 [K21246]
  tp53inp2b (102230013): tumor protein p53-inducible nuclear protein 2 [K21247]
  vmp1 (102225662): vacuole membrane protein 1 [K21248]
  vmp1 (102233604): vacuole membrane protein 1 [K21248]
  uvrag (102237117): UV radiation resistance-associated gene protein [K21249]
  tax1bp1a (102219612): tax1-binding protein 1 homolog B-like isoform X1 [K21347]
  tax1bp1b (102224581): tax1-binding protein 1 [K21347]
  calcoco2 (102225545): calcium-binding and coiled-coil domain-containing protein 2 [K21348]
  ulk1b (102220165): serine/threonine-protein kinase ULK1 isoform X3 [K21357; EC 2.7.11.1]
  ulk1a (102238002): serine/threonine-protein kinase ULK1-like isoform X1 [K21357; EC 2.7.11.1]
  wdfy3 (102230838): WD repeat and FYVE domain-containing protein 3 isoform X1 [K22262]
  wdr45 (102224355): WD repeat domain phosphoinositide-interacting protein 4 [K22991]
  wdr45b (102232651): WD repeat domain phosphoinositide-interacting protein 3 [K22991]
  plekhm1 (102219869): pleckstrin homology domain-containing family M member 1 [K23282]
  c9orf72 (102227994): guanine nucleotide exchange C9orf72 homolog [K23609]
  wdr41 (102219647): WD repeat-containing protein 41 [K23610]
  smcr8b (102220980): guanine nucleotide exchange protein smcr8a-like isoform X1 [K23611]
  smcr8a (102235076): guanine nucleotide exchange protein SMCR8 [K23611]
  epg5 (102226832): ectopic P granules protein 5 homolog isoform X1 [K23883]
